Proline biosynthesis in Marisediminicola antarctica ZS314

Genome GCF_009930795.1 (Actinomycetota); 4 of 4 orthologous groups present.

- ProB, Glutamate 5-kinase (COG0263; EC 2.7.2.11): BHD05_RS09050 (WP_161886141.1, 272 aa)
  L-glutamate + ATP = L-glutamyl 5-phosphate + ADP
- ProA, Gamma-glutamyl phosphate reductase (COG0014; EC 1.2.1.41): BHD05_RS09055 (WP_161886142.1, 427 aa)
  L-glutamate 5-semialdehyde + phosphate + NADP(+) = L-glutamyl 5-phosphate + NADPH + H(+)
- ProC, Pyrroline-5-carboxylate reductase (COG0345; EC 1.5.1.2): BHD05_RS00980 (WP_161884775.1, 274 aa)
  (1) L-proline + NAD(+) = (S)-1-pyrroline-5-carboxylate + NADH + 2 H(+). (2) L-proline + NADP(+) = (S)-1-pyrroline-5-carboxylate + NADPH + 2 H(+)
- OCDMu, Ornithine cyclodeaminase (COG2423; EC 4.3.1.12): BHD05_RS04390 (WP_161885354.1, 335 aa)
  L-ornithine = L-proline + NH4(+)
